N-acetylneuraminate degradation in Microbacterium kyungheense

Class: Amino-sugar metabolism. Proteins placed by automatic annotation (unreviewed entries).

Sub-pathway: D-fructose 6-phosphate from N-acetylneuraminate
Step 3 of 5: N-acylglucosamine-6-phosphate 2-epimerase (EC 5.1.3.9). Genes: FB391_0146 (A0A543FJ16)
  an N-acyl-D-glucosamine 6-phosphate = an N-acyl-D-mannosamine 6-phosphate [RHEA:23932]
Step 5 of 5: glucosamine-6-phosphate deaminase (EC 3.5.99.6). Genes: nagB (FB391_0649, A0A543FKN2)
  alpha-D-glucosamine 6-phosphate + H2O = beta-D-fructose 6-phosphate + NH4(+) [RHEA:12172]
